A KEGG organism pathway
Organism: Mammaliicoccus fleurettii (Prokaryotes > Bacteria > Bacilli > Mammaliicoccus)
Genes are placed on KEGG's reference pathway by orthology. The organism may not use every step.

Reactions
Phosphatidate => CDP-diacylglycerol. CTP + Phosphatidate <=> Diphosphate + CDP-diacylglycerol (R01799, EC 2.7.7.41). Catalysed by phosphatidate cytidylyltransferase: FOB90_00060.
1,2-Diacyl-sn-glycerol => Phosphatidate. ATP + 1,2-Diacyl-sn-glycerol <=> ADP + Phosphatidate (R02240, EC 2.7.1.107). Catalysed by diacylglycerol kinase (ATP): FOB90_03595.
Phosphatidylcholine => Choline phosphate + 1,2-Diacyl-sn-glycerol. Phosphatidylcholine + H2O <=> 1,2-Diacyl-sn-glycerol + Choline phosphate (R01312, EC 3.1.4.3). Catalysed by phospholipase C: sph (FOB90_08000).
sn-Glycero-3-phosphocholine => sn-Glycerol 3-phosphate + Choline. sn-Glycero-3-phosphocholine + H2O <=> Choline + sn-Glycerol 3-phosphate (R01030, EC 3.1.4.46). Catalysed by glycerophosphoryl diester phosphodiesterase: FOB90_00350, FOB90_02535, FOB90_10530, FOB90_11375.
sn-Glycerol 3-phosphate <=> Glycerone phosphate. sn-Glycerol 3-phosphate + NAD+ <=> Glycerone phosphate + NADH + H+ (R00842, EC 1.1.1.94). Catalysed by glycerol-3-phosphate dehydrogenase (NAD(P)+): FOB90_01360.
1-Acyl-sn-glycerol 3-phosphate => Phosphatidate. Phosphatidate + CoA <=> 1-Acyl-sn-glycerol 3-phosphate + Acyl-CoA (R02241, EC 2.3.1.51). Catalysed by 1-acyl-sn-glycerol-3-phosphate acyltransferase: FOB90_02560.
sn-Glycerol 1-phosphate => Heptaprenylglyceryl phosphate. sn-Glycerol 1-phosphate + all-trans-Heptaprenyl diphosphate <=> Heptaprenylglyceryl phosphate + Diphosphate (R12699, EC 2.5.1.-). Catalysed by heptaprenylglyceryl phosphate synthase: FOB90_03640.
Heptaprenylglycerol => Diacetylheptaprenylglycerol. Heptaprenylglycerol + 2 Acetyl-CoA <=> Diacetylheptaprenylglycerol + 2 CoA (R12701, EC 2.3.1.-). Catalysed by heptaprenylglycerol acetyltransferase: FOB90_10075.
sn-Glycerol 3-phosphate <=> Glycerone phosphate. sn-Glycerol 3-phosphate + NADP+ <=> Glycerone phosphate + NADPH + H+ (R00844, EC 1.1.1.94). Catalysed by glycerol-3-phosphate dehydrogenase (NAD(P)+): FOB90_01360.
sn-Glycerol 3-phosphate <=> Glycerone phosphate. sn-Glycerol 3-phosphate + FAD <=> Glycerone phosphate + FADH2 (R00848, EC 1.1.5.3). Catalysed by glycerol-3-phosphate dehydrogenase: FOB90_00275.
sn-Glycerol 3-phosphate => CDP-glycerol. CTP + sn-Glycerol 3-phosphate <=> Diphosphate + CDP-glycerol (R00856, EC 2.7.7.39). Catalysed by glycerol-3-phosphate cytidylyltransferase: tagD (FOB90_09370).
sn-Glycerol 3-phosphate => 1-Acyl-sn-glycerol 3-phosphate. Acyl phosphate + sn-Glycerol 3-phosphate <=> 1-Acyl-sn-glycerol 3-phosphate + Orthophosphate (R12241, EC 2.3.1.275). Catalysed by acyl phosphate:glycerol-3-phosphate acyltransferase: plsY (FOB90_00575).
Phosphatidylethanolamine => Ethanolamine phosphate + 1,2-Diacyl-sn-glycerol. Phosphatidylethanolamine + H2O <=> 1,2-Diacyl-sn-glycerol + Ethanolamine phosphate (R02052, EC 3.1.4.3). Catalysed by phospholipase C: sph.
sn-Glycero-3-phosphoethanolamine => Ethanolamine + sn-Glycerol 3-phosphate. sn-Glycero-3-phosphoethanolamine + H2O <=> Ethanolamine + sn-Glycerol 3-phosphate (R01470, EC 3.1.4.46). Catalysed by glycerophosphoryl diester phosphodiesterase: FOB90_00350, FOB90_02535, FOB90_10530, FOB90_11375.
CDP-diacylglycerol => Phosphatidylglycerophosphate. CDP-diacylglycerol + sn-Glycerol 3-phosphate <=> CMP + Phosphatidylglycerophosphate (R01801, EC 2.7.8.5). Catalysed by CDP-diacylglycerol---glycerol-3-phosphate 3-phosphatidyltransferase: pgsA (FOB90_00175).
Phosphatidylglycerophosphate => Phosphatidylglycerol. Phosphatidylglycerophosphate + H2O <=> Phosphatidylglycerol + Orthophosphate (R02029, EC 3.1.3.27). Catalysed by phosphatidylglycerophosphatase: FOB90_01970.
Phosphatidylglycerol => 1,2-Diacyl-sn-glycerol + 1,2-Diacyl-sn-glycerol. Phosphatidylglycerol + H2O <=> 1,2-Diacyl-sn-glycerol + sn-Glycerol 3-phosphate (R02027, EC 3.1.4.3). Catalysed by phospholipase C: sph.
Phosphatidylglycerol => Cardiolipin. 2 Phosphatidylglycerol <=> Cardiolipin + Glycerol (R07390, EC 2.7.8.-). Catalysed by cardiolipin synthase A/B: cls (FOB90_04080), cls (FOB90_06335).

Other genes on the map
FOB90_02750: alpha/beta fold hydrolase [K01048; EC 3.1.1.5]

Name of this pathway: Glycerophospholipid metabolism - Mammaliicoccus fleurettii
KEGG pathway sff00564
Class: Metabolism > Lipid metabolism
